# Propanoate metabolism - Vibrio owensii
KEGG pathway vow00640
Organism: Vibrio owensii (Prokaryotes > Bacteria > other Gammaproteobacteria > Vibrio)
Derived from the reference map by orthology, which does not show that the pathway is active here.
Class: Metabolism > Carbohydrate metabolism

[Methylcitrate cycle (module M00982, complete in this genome)]
1. Oxaloacetate + Propanoyl-CoA <=> 2-Methylcitrate. 2-Methylcitrate + CoA <=> Propanoyl-CoA + Oxaloacetate + H2O (R00931, EC 2.3.3.5). Catalysed by 2-methylcitrate synthase: A9237_16450.
2. 2-Methylcitrate => 2-Methyl-trans-aconitate. 2-Methylcitrate <=> 2-Methyl-trans-aconitate + H2O (R11263, EC 4.2.1.117). Catalysed by 2-methylcitrate dehydratase (2-methyl-trans-aconitate forming): A9237_16455.
3. 2-Methyl-trans-aconitate <=> (Z)-But-2-ene-1,2,3-tricarboxylate (R11264, EC 5.3.3.-). Catalysed by 2-methylaconitate isomerase: A9237_16460.
4. (Z)-But-2-ene-1,2,3-tricarboxylate <=> (2S,3R)-3-Hydroxybutane-1,2,3-tricarboxylate. (2S,3R)-3-Hydroxybutane-1,2,3-tricarboxylate <=> (Z)-But-2-ene-1,2,3-tricarboxylate + H2O (R04425, EC 4.2.1.99). Catalysed by aconitate hydratase 2 / 2-methylisocitrate dehydratase: A9237_11435.
5. (2S,3R)-3-Hydroxybutane-1,2,3-tricarboxylate <=> Succinate. (2S,3R)-3-Hydroxybutane-1,2,3-tricarboxylate <=> Pyruvate + Succinate (R00409, EC 4.1.3.30). Catalysed by isocitrate/methylisocitrate lyase: A9237_05445; methylisocitrate lyase: A9237_16445.
6. Succinate => Fumarate. Quinone + Succinate <=> Hydroquinone + Fumarate (R02164, EC 1.3.5.1). Catalysed by succinate dehydrogenase flavoprotein subunit: A9237_04065; succinate dehydrogenase iron-sulfur subunit: sdhB (A9237_04060); succinate dehydrogenase cytochrome b subunit: A9237_04075; succinate dehydrogenase membrane anchor subunit: A9237_04070; succinate dehydrogenase flavoprotein subunit: A9237_09470; succinate dehydrogenase iron-sulfur subunit: A9237_09465; succinate dehydrogenase subunit C: A9237_09460; succinate dehydrogenase subunit D: A9237_09455.
7. Fumarate => (S)-Malate. (S)-Malate <=> Fumarate + H2O (R01082, EC 4.2.1.2). Catalysed by fumarate hydratase, class I: A9237_14905; fumarate hydratase, class II: aspA (A9237_09320).
8. (S)-Malate => Oxaloacetate. (S)-Malate + NAD+ <=> Oxaloacetate + NADH + H+ (R00342, EC 1.1.1.37). Catalysed by malate dehydrogenase: A9237_06605.

[Further reactions]
- Propenoyl-CoA <=> 3-Hydroxypropionyl-CoA. 3-Hydroxypropionyl-CoA <=> Propenoyl-CoA + H2O (R03045, EC 4.2.1.17). Catalysed by 3-hydroxyacyl-CoA dehydrogenase / enoyl-CoA hydratase / 3-hydroxybutyryl-CoA epimerase: A9237_13040; 3-hydroxyacyl-CoA dehydrogenase / enoyl-CoA hydratase / 3-hydroxybutyryl-CoA epimerase / enoyl-CoA isomerase: A9237_08440.
- 3-Oxopropanoate => Acetyl-CoA. 3-Oxopropanoate + CoA + NAD+ <=> Acetyl-CoA + CO2 + NADH + H+ (R00705, EC 1.2.1.18, 1.2.1.27). Catalysed by malonate-semialdehyde dehydrogenase (acetylating) / methylmalonate-semialdehyde dehydrogenase: A9237_19665.
- 3-Oxopropanoate => Acetyl-CoA. 3-Oxopropanoate + CoA + NADP+ <=> Acetyl-CoA + CO2 + NADPH + H+ (R00706, EC 1.2.1.18). Catalysed by malonate-semialdehyde dehydrogenase (acetylating) / methylmalonate-semialdehyde dehydrogenase: A9237_19665.
- Propanoyl-CoA <=> Propionyladenylate. Propionyladenylate + CoA <=> AMP + Propanoyl-CoA (R00926, EC 6.2.1.1, 6.2.1.17). Catalysed by acetyl-CoA synthetase: A9237_09295; propionyl-CoA synthetase: prpE (A9237_16465).
- Propionyladenylate <=> Propanoate. ATP + Propanoate <=> Diphosphate + Propionyladenylate (R01354, EC 6.2.1.1, 6.2.1.17). Catalysed by acetyl-CoA synthetase: A9237_09295; propionyl-CoA synthetase: prpE.
- Propanoyl phosphate <=> Propanoyl-CoA. Propanoyl-CoA + Orthophosphate <=> Propanoyl phosphate + CoA (R00921, EC 2.3.1.8). Catalysed by phosphate acetyltransferase: A9237_13655.
- 2-Oxobutanoate <=> Propanoyl-CoA. 2-Oxobutanoate + CoA <=> Propanoyl-CoA + Formate (R06987, EC 2.3.1.54). Catalysed by formate C-acetyltransferase: A9237_03355, A9237_13560.
- Thiamin diphosphate + 2-Oxobutanoate => 2-(alpha-Hydroxypropyl)thiamine diphosphate. 2-Oxobutanoate + Thiamin diphosphate <=> 2-(alpha-Hydroxypropyl)thiamine diphosphate + CO2 (R10996, EC 1.2.4.4). Catalysed by 2-oxoisovalerate dehydrogenase E1 component subunit alpha: A9237_19910; 2-oxoisovalerate dehydrogenase E1 component subunit beta: A9237_19905.
- 2-(alpha-Hydroxypropyl)thiamine diphosphate + Enzyme N6-(lipoyl)lysine <=> Enzyme N6-(S-propyldihydrolipoyl)lysine + Thiamin diphosphate (R10997, EC 1.2.4.4). Catalysed by 2-oxoisovalerate dehydrogenase E1 component subunit alpha: A9237_19910; 2-oxoisovalerate dehydrogenase E1 component subunit beta: A9237_19905.
- Enzyme N6-(S-propyldihydrolipoyl)lysine => Enzyme N6-(dihydrolipoyl)lysine + Propanoyl-CoA. Propanoyl-CoA + Enzyme N6-(dihydrolipoyl)lysine <=> CoA + Enzyme N6-(S-propyldihydrolipoyl)lysine (R10998, EC 2.3.1.168). Catalysed by 2-oxoisovalerate dehydrogenase E2 component (dihydrolipoyl transacylase): A9237_19900.
- Enzyme N6-(dihydrolipoyl)lysine => Enzyme N6-(lipoyl)lysine. Enzyme N6-(dihydrolipoyl)lysine + NAD+ <=> Enzyme N6-(lipoyl)lysine + NADH + H+ (R07618, EC 1.8.1.4). Catalysed by dihydrolipoyl dehydrogenase: A9237_09940, A9237_11340.
- Propanoate <=> Propanoyl phosphate. ATP + Propanoate <=> ADP + Propanoyl phosphate (R01353, EC 2.7.2.1). Catalysed by acetate kinase: A9237_13660, A9237_19600.
- Propanoate => Acrylic acid. Propanoate + NAD+ <=> Acrylic acid + NADH + H+ (R13136, EC 1.3.1.125). Catalysed by acrylate reductase: A9237_19860.
- Propenoyl-CoA => Propanoyl-CoA. Propanoyl-CoA + NADP+ <=> Propenoyl-CoA + NADPH + H+ (R00919, EC 1.3.1.-). Catalysed by acrylyl-CoA reductase (NADPH): A9237_08430.
- Acetyl-CoA => Malonyl-CoA. ATP + Acetyl-CoA + HCO3- <=> ADP + Orthophosphate + Malonyl-CoA (R00742, EC 6.4.1.2). Catalysed by acetyl-CoA carboxylase, biotin carboxylase subunit: A9237_09280; acetyl-CoA carboxylase carboxyl transferase subunit alpha: A9237_12530; acetyl-CoA carboxylase carboxyl transferase subunit beta: A9237_13135, A9237_20530; acetyl-CoA carboxylase biotin carboxyl carrier protein: A9237_09285.
- (S)-Methylmalonate semialdehyde => Propanoyl-CoA. (S)-Methylmalonate semialdehyde + CoA + NAD+ <=> Propanoyl-CoA + CO2 + NADH + H+ (R00935, EC 1.2.1.27). Catalysed by malonate-semialdehyde dehydrogenase (acetylating) / methylmalonate-semialdehyde dehydrogenase: A9237_19665.
- Succinate <=> Succinyl-CoA. ATP + Succinate + CoA <=> ADP + Orthophosphate + Succinyl-CoA (R00405, EC 6.2.1.5). Catalysed by succinyl-CoA synthetase alpha subunit: A9237_04040; succinyl-CoA synthetase beta subunit: A9237_04045.
- 2-Hydroxybutanoic acid <=> 2-Oxobutanoate. 2-Hydroxybutanoic acid + NAD+ <=> 2-Oxobutanoate + NADH + H+ (R01000, EC 1.1.1.27). Catalysed by L-lactate dehydrogenase: A9237_16770.
- Glycerone phosphate => Methylglyoxal. Glycerone phosphate <=> Methylglyoxal + Orthophosphate (R01016, EC 4.2.3.3). Catalysed by methylglyoxal synthase: A9237_22425.
- Methylglyoxal => Hydroxyacetone. Methylglyoxal + NADPH + H+ <=> Hydroxyacetone + NADP+ (R02528, EC 1.1.1.-). Catalysed by NADP-dependent alcohol dehydrogenase: A9237_20705.
- Hydroxyacetone => Propane-1,2-diol. Propane-1,2-diol + NAD+ <=> Hydroxyacetone + NADH + H+ (R10717, EC 1.1.1.6). Catalysed by glycerol dehydrogenase: gldA (A9237_12050).
- (S)-Lactaldehyde <=> Methylglyoxal. (S)-Lactaldehyde + NAD+ <=> Methylglyoxal + NADH + H+ (R10715, EC 1.1.1.6). Catalysed by glycerol dehydrogenase: gldA.

[Modules complete in this genome]
- Methylcitrate cycle (M00982)
